Oxidative phosphorylation in Aedes mcintoshi

Class: Energy metabolism. Proteins placed by automatic annotation (unreviewed entries).

Member: cytochrome-c oxidase (EC 7.1.1.9). Genes: COI (A0A0A7DK51)
  4 Fe(II)-[cytochrome c] + O2 + 8 H(+)(in) = 4 Fe(III)-[cytochrome c] + 2 H2O + 4 H(+)(out) [RHEA:11436]
